Pathway: Galactose metabolism - Halarchaeum sp. CBA1220
KEGG pathway halr00052
Organism: Halarchaeum sp. CBA1220 (Prokaryotes > Archaea > Methanobacteriota > Halarchaeum)
Genes are placed on KEGG's reference pathway by orthology. The organism may not use every step.
Class: Metabolism > Carbohydrate metabolism

Reactions:
UDP-alpha-D-galactose <=> UDP-glucose. UDP-glucose <=> UDP-alpha-D-galactose (R00291, EC 5.1.3.2). Catalysed by UDP-glucose 4-epimerase: EFA46_008130, EFA46_009555, EFA46_011375.
D-Galactonate => 2-Dehydro-3-deoxy-D-galactonate. D-Galactonate <=> 2-Dehydro-3-deoxy-D-galactonate + H2O (R03033, EC 4.2.1.140, 4.2.1.6). Catalysed by galactonate dehydratase: dgoD (EFA46_010630), EFA46_011070; gluconate/galactonate dehydratase: EFA46_006425, EFA46_011035.
2-Dehydro-3-deoxy-6-phospho-D-galactonate => D-Glyceraldehyde 3-phosphate. 2-Dehydro-3-deoxy-6-phospho-D-galactonate <=> Pyruvate + D-Glyceraldehyde 3-phosphate (R01064, EC 4.1.2.55). Catalysed by 2-dehydro-3-deoxy-phosphogluconate/2-dehydro-3-deoxy-6-phosphogalactonate aldolase: EFA46_002150.
D-Tagatose 1,6-bisphosphate <=> Glycerone phosphate + D-Glyceraldehyde 3-phosphate (R01069, EC 4.1.2.40). Catalysed by tagatose 1,6-diphosphate aldolase GatY/KbaY: EFA46_013755.
alpha-D-Glucose <=> alpha-D-Glucose 6-phosphate. ATP + alpha-D-Glucose <=> ADP + alpha-D-Glucose 6-phosphate (R01786, EC 2.7.1.2). Catalysed by glucokinase: EFA46_005140.
alpha-D-Galactosyl-(1->3)-1D-myo-inositol <=> D-Galactose + myo-Inositol. alpha-D-Galactosyl-(1->3)-1D-myo-inositol + H2O <=> myo-Inositol + D-Galactose (R01194, EC 3.2.1.22). Catalysed by alpha-galactosidase: melA (EFA46_011085).
Raffinose => Sucrose. Raffinose + H2O <=> D-Galactose + Sucrose (R01103, EC 3.2.1.22). Catalysed by alpha-galactosidase: melA.
Melibiose => D-Galactose + D-Glucose. Melibiose + H2O <=> D-Galactose + D-Glucose (R01101, EC 3.2.1.22). Catalysed by alpha-galactosidase: melA.
Stachyose => D-Galactose + Raffinose. Stachyose + H2O <=> Raffinose + D-Galactose (R03634, EC 3.2.1.22). Catalysed by alpha-galactosidase: melA.
D-Gal alpha 1->6D-Gal alpha 1->6D-Glucose => Melibiose + D-Galactose. D-Gal alpha 1->6D-Gal alpha 1->6D-Glucose + H2O <=> D-Galactose + Melibiose (R05549, EC 3.2.1.22). Catalysed by alpha-galactosidase: melA.
D-Glucose 1-phosphate <=> alpha-D-Glucose 6-phosphate (R00959, EC 5.4.2.2). Catalysed by phosphomannomutase / phosphoglucomutase: glmM (EFA46_003145).
3-beta-D-Galactosyl-sn-glycerol <=> Glycerol + D-Galactose. 3-beta-D-Galactosyl-sn-glycerol + H2O <=> D-Galactose + Glycerol (R01104, EC 3.2.1.22). Catalysed by alpha-galactosidase: melA.
Epimelibiose <=> D-Mannose + D-Galactose. Epimelibiose + H2O <=> D-Mannose + D-Galactose (R01329, EC 3.2.1.22). Catalysed by alpha-galactosidase: melA.
Melibiitol <=> D-Sorbitol + D-Galactose. Melibiitol + H2O <=> D-Sorbitol + D-Galactose (R02926, EC 3.2.1.22). Catalysed by alpha-galactosidase: melA.

Other genes on the map:
EFA46_011180: Gfo/Idh/MocA family oxidoreductase [K28892; EC 1.1.1.376]
EFA46_005420: sugar kinase [K28886; EC 2.7.1.178, 2.7.1.58]

Modules complete in this genome:
Galactonate degradation, De Ley-Doudoroff pathway, galactonate => glycerate-3P (M00552)
